A KEGG organism pathway
Organism: Candidatus Thioglobus sp. NP1 (Prokaryotes > Bacteria > other Gammaproteobacteria > Thioglobus)
Genes are placed on KEGG's reference pathway by orthology. The organism may not use every step.

## Reaction sequence 1 (genes listed for only part of it)
(1) CO2 + D-Ribulose 1,5-bisphosphate => 3-Phospho-D-glycerate. Reaction R00024. No gene is listed for this step.
(2) 3-Phospho-D-glycerate => 3-Phospho-D-glyceroyl phosphate. ATP + 3-Phospho-D-glycerate <=> ADP + 3-Phospho-D-glyceroyl phosphate (R01512, EC 2.7.2.3). Catalysed by phosphoglycerate kinase: pgk (CRN91_02110).
(3) 3-Phospho-D-glyceroyl phosphate => D-Glyceraldehyde 3-phosphate. D-Glyceraldehyde 3-phosphate + Orthophosphate + NAD+ <=> 3-Phospho-D-glyceroyl phosphate + NADH + H+ (R01061, EC 1.2.1.12). Catalysed by glyceraldehyde 3-phosphate dehydrogenase (phosphorylating): gap (CRN91_02105).
(4) D-Glyceraldehyde 3-phosphate <=> Glycerone phosphate (R01015, EC 5.3.1.1). Catalysed by triosephosphate isomerase (TIM): CRN91_01370.
(5) D-Glyceraldehyde 3-phosphate + Glycerone phosphate => D-Fructose 1,6-bisphosphate. D-Fructose 1,6-bisphosphate <=> Glycerone phosphate + D-Glyceraldehyde 3-phosphate (R01068, EC 4.1.2.13). Catalysed by fructose-bisphosphate aldolase, class I: CRN91_02120.
(6) D-Fructose 1,6-bisphosphate => D-Fructose 6-phosphate. Reaction R00762. No gene is listed for this step.
(7) D-Fructose 6-phosphate + D-Glyceraldehyde 3-phosphate <=> D-Erythrose 4-phosphate + D-Xylulose 5-phosphate (R01067, EC 2.2.1.1). Catalysed by transketolase: tkt (CRN91_02100).
(8) D-Erythrose 4-phosphate + Glycerone phosphate => Sedoheptulose 1,7-bisphosphate. Sedoheptulose 1,7-bisphosphate <=> Glycerone phosphate + D-Erythrose 4-phosphate (R01829, EC 4.1.2.13). Catalysed by fructose-bisphosphate aldolase, class I: CRN91_02120.
(9) From the product of step 7: D-Erythrose 4-phosphate + D-Fructose 6-phosphate => Sedoheptulose 7-phosphate + D-Glyceraldehyde 3-phosphate. Reaction R08575. No gene is listed for this step.
(10) From the product of step 8: Sedoheptulose 1,7-bisphosphate => Sedoheptulose 7-phosphate. Reaction R01845. No gene is listed for this step.
(11) Sedoheptulose 7-phosphate + D-Glyceraldehyde 3-phosphate <=> D-Ribose 5-phosphate + D-Xylulose 5-phosphate (R01641, EC 2.2.1.1). Catalysed by transketolase: tkt.
(12) D-Ribose 5-phosphate <=> D-Ribulose 5-phosphate (R01056, EC 5.3.1.6). Catalysed by ribose 5-phosphate isomerase A: CRN91_08335.
(13) From the product of step 11: D-Xylulose 5-phosphate => D-Ribulose 5-phosphate. D-Ribulose 5-phosphate <=> D-Xylulose 5-phosphate (R01529, EC 5.1.3.1). Catalysed by ribulose-phosphate 3-epimerase: CRN91_01250.
(14) D-Ribulose 5-phosphate => D-Ribulose 1,5-bisphosphate. Reaction R01523. No gene is listed for this step.

## Further reactions
  Oxaloacetate => (S)-Malate. (S)-Malate + NAD+ <=> Oxaloacetate + NADH + H+ (R00342, EC 1.1.1.37). Catalysed by malate dehydrogenase: CRN91_07910.
  Oxaloacetate => Phosphoenolpyruvate. ATP + Oxaloacetate <=> ADP + Phosphoenolpyruvate + CO2 (R00341, EC 4.1.1.49). Catalysed by phosphoenolpyruvate carboxykinase (ATP): CRN91_00420.
  (S)-Malate <=> Pyruvate + CO2. (S)-Malate + NADP+ <=> Pyruvate + CO2 + NADPH + H+ (R00216, EC 1.1.1.40). Catalysed by malate dehydrogenase (oxaloacetate-decarboxylating)(NADP+): CRN91_07905.

Name of this pathway: Carbon fixation in photosynthetic organisms - Candidatus Thioglobus sp. NP1
KEGG pathway thin00710
Class: Metabolism > Energy metabolism
